One subsystem of EMBL GEMs Rhizobium rubi NBRC 13261, a genome-scale metabolic model of Rhizobium rubi NBRC 13261: 127 reactions and 19 genes.
The model file names no subsystems; reactions are grouped by the subsystem or pathway that their identifiers have in BiGG, VMH, KEGG or MetaCyc, so a group may be only a fragment of its pathway.

1. Acyl-(acyl carrier protein):phosphate acyltransferase (C12:0)
   Dodecanoyl-ACP (n-C12:0ACP) + H+ + Phosphate → Acyl carrier protein + Dodecanoly-phosphate (n-C12:0)  (cytosol)
   Genes: WP_045228976.1 or (WP_006727438.1 and WP_045228976.1)

2. Acyl-phosphate:glycerol-3-phosphate acyltransferase (C12:0)
   Dodecanoly-phosphate (n-C12:0) + Glycerol 3-phosphate → 1-dodecanoyl-sn-glycerol 3-phosphate + H+ + Phosphate  (cytosol)
   Genes: WP_045230662.1

3. 1-tetradecanoyl-sn-glycerol 3-phosphate O-acyltransferase (n-C12:0), EC 2.3.1.51
   1-dodecanoyl-sn-glycerol 3-phosphate + Dodecanoyl-ACP (n-C12:0ACP) → Acyl carrier protein + 1,2-didodecanoyl-sn-glycerol 3-phosphate  (cytosol)

4. CDP-diacylglycerol synthetase (n-C12:0), EC 2.7.7.41
   CTP + H+ + 1,2-didodecanoyl-sn-glycerol 3-phosphate → CDP-1,2-didodecanoylglycerol + Diphosphate  (cytosol)
   Genes: WP_045230521.1

5. Phosphatidylglycerol synthase (n-C12:0), EC 2.7.8.5
   CDP-1,2-didodecanoylglycerol + Glycerol 3-phosphate → CMP + H+ + Phosphatidylglycerophosphate (didodecanoyl, n-C12:0)  (cytosol)
   Genes: WP_045231854.1

6. Phosphatidylglycerol phosphate phosphatase (n-C14:0), EC 3.1.3.27
   H2O + Phosphatidylglycerophosphate (didodecanoyl, n-C12:0) → Phosphatidylglycerol (didodecanoyl, n-C12:0) + Phosphate  (cytosol)

7. Phosphatidylserine syntase (n-C12:0), EC 2.7.8.8
   CDP-1,2-didodecanoylglycerol + L-Serine → CMP + H+ + Phosphatidylserine (didodecanoyl, n-C12:0)  (cytosol)

8. Phosphatidylserine decarboxylase (n-C12:0), EC 4.1.1.65
   H+ + Phosphatidylserine (didodecanoyl, n-C12:0) → CO2 + Phosphatidylethanolamine (didodecanoyl, n-C12:0)  (cytosol)
   Genes: WP_045231808.1

9. Phosphatidate phosphatase (n-C12:0)
   H2O + 1,2-didodecanoyl-sn-glycerol 3-phosphate → 1,2-Diacyl-sn-glycerol (didodecanoyl, n-C12:0) + Phosphate  (cytosol)

10. Diacylglycerol kinase (n-C12:0)
   1,2-Diacyl-sn-glycerol (didodecanoyl, n-C12:0) + ATP → ADP + H+ + 1,2-didodecanoyl-sn-glycerol 3-phosphate  (cytosol)
   Genes: WP_045230314.1

11. Acyl-(acyl carrier protein):phosphate acyltransferase (C14:0)
   H+ + Myristoyl-ACP (n-C14:0ACP) + Phosphate → Acyl carrier protein + Tetradecanoyl-phosphate (n-C14:0)  (cytosol)
   Genes: WP_045228976.1 or (WP_006727438.1 and WP_045228976.1)

12. Acyl-phosphate:glycerol-3-phosphate acyltransferase (C14:0)
   Glycerol 3-phosphate + Tetradecanoyl-phosphate (n-C14:0) → 1-tetradecanoyl-sn-glycerol 3-phosphate + H+ + Phosphate  (cytosol)
   Genes: WP_045230662.1

13. 1-tetradecanoyl-sn-glycerol 3-phosphate O-acyltransferase (n-C14:0), EC 2.3.1.51
   1-tetradecanoyl-sn-glycerol 3-phosphate + Myristoyl-ACP (n-C14:0ACP) → Acyl carrier protein + 1,2-ditetradecanoyl-sn-glycerol 3-phosphate  (cytosol)

14. CDP-diacylglycerol synthetase (n-C14:0), EC 2.7.7.41
   CTP + H+ + 1,2-ditetradecanoyl-sn-glycerol 3-phosphate → CDP-1,2-ditetradecanoylglycerol + Diphosphate  (cytosol)
   Genes: WP_045230521.1

15. Phosphatidylglycerol synthase (n-C14:0)
   CDP-1,2-ditetradecanoylglycerol + Glycerol 3-phosphate → CMP + H+ + Phosphatidylglycerophosphate (ditetradecanoyl, n-C14:0)  (cytosol)
   Genes: WP_045231854.1

16. Phosphatidylglycerol phosphate phosphatase (n-C14:0)
   H2O + Phosphatidylglycerophosphate (ditetradecanoyl, n-C14:0) → Phosphatidylglycerol (ditetradecanoyl, n-C14:0) + Phosphate  (cytosol)

17. Phosphatidylserine syntase (n-C14:0)
   CDP-1,2-ditetradecanoylglycerol + L-Serine → CMP + H+ + Phosphatidylserine (ditetradecanoyl, n-C14:0)  (cytosol)

18. Phosphatidylserine decarboxylase (n-C14:0)
   H+ + Phosphatidylserine (ditetradecanoyl, n-C14:0) → CO2 + Phosphatidylethanolamine (ditetradecanoyl, n-C14:0)  (cytosol)
   Genes: WP_045231808.1

19. Phosphatidate phosphatase (n-C14:0)
   H2O + 1,2-ditetradecanoyl-sn-glycerol 3-phosphate → 1,2-Diacyl-sn-glycerol (ditetradecanoyl, n-C14:0) + Phosphate  (cytosol)

20. Diacylglycerol kinase (n-C14:0)
   1,2-Diacyl-sn-glycerol (ditetradecanoyl, n-C14:0) + ATP → ADP + H+ + 1,2-ditetradecanoyl-sn-glycerol 3-phosphate  (cytosol)
   Genes: WP_045230314.1

21. Acyl-(acyl carrier protein):phosphate acyltransferase (C14:1)
   H+ + Phosphate + Cis-tetradec-7-enoyl-[acyl-carrier protein] (n-C14:1) → Acyl carrier protein + Tetradecanoyl-phosphate (n-C14:1)  (cytosol)
   Genes: WP_045228976.1 or (WP_006727438.1 and WP_045228976.1)

22. Acyl-phosphate:glycerol-3-phosphate acyltransferase (C14:1)
   Glycerol 3-phosphate + Tetradecanoyl-phosphate (n-C14:1) → 1-tetradec-7-enoyl-sn-glycerol 3-phosphate + H+ + Phosphate  (cytosol)
   Genes: WP_045230662.1

23. 1-tetradec-7-enoyl-sn-glycerol 3-phosphate O-acyltransferase (n-C14:1), EC 2.3.1.51
   1-tetradec-7-enoyl-sn-glycerol 3-phosphate + Cis-tetradec-7-enoyl-[acyl-carrier protein] (n-C14:1) → Acyl carrier protein + 1,2-ditetradec-7-enoyl-sn-glycerol 3-phosphate  (cytosol)

24. CDP-diacylglycerol synthetase (n-C14:1), EC 2.7.7.41
   CTP + H+ + 1,2-ditetradec-7-enoyl-sn-glycerol 3-phosphate → CDP-1,2-ditetradec-7-enoylglycerol + Diphosphate  (cytosol)
   Genes: WP_045230521.1

25. Phosphatidylglycerol synthase (n-C14:1)
   CDP-1,2-ditetradec-7-enoylglycerol + Glycerol 3-phosphate → CMP + H+ + Phosphatidylglycerophosphate (ditetradec-7-enoyl, n-C14:1)  (cytosol)
   Genes: WP_045231854.1

26. Phosphatidylglycerol phosphate phosphatase (n-C14:1)
   H2O + Phosphatidylglycerophosphate (ditetradec-7-enoyl, n-C14:1) → Phosphatidylglycerol (ditetradec-7-enoyl, n-C14:1) + Phosphate  (cytosol)

27. Phosphatidylserine syntase (n-C14:1)
   CDP-1,2-ditetradec-7-enoylglycerol + L-Serine → CMP + H+ + Phosphatidylserine (ditetradec-7-enoyl, n-C14:1)  (cytosol)

28. Phosphatidylserine decarboxylase (n-C14:1)
   H+ + Phosphatidylserine (ditetradec-7-enoyl, n-C14:1) → CO2 + Phosphatidylethanolamine (ditetradec-7-enoyl, n-C14:1)  (cytosol)
   Genes: WP_045231808.1

29. Acyl-(acyl carrier protein):phosphate acyltransferase (C16:0)
   H+ + Palmitoyl-ACP (n-C16:0ACP) + Phosphate → Acyl carrier protein + Hexadecanoyl-phosphate (n-C16:0)  (cytosol)
   Genes: WP_045228976.1 or (WP_006727438.1 and WP_045228976.1)

30. Acyl-phosphate:glycerol-3-phosphate acyltransferase (C16:0)
   Glycerol 3-phosphate + Hexadecanoyl-phosphate (n-C16:0) → 1-hexadecanoyl-sn-glycerol 3-phosphate + H+ + Phosphate  (cytosol)
   Genes: WP_045230662.1

31. 1-hexadecanoyl-sn-glycerol 3-phosphate O-acyltransferase (n-C16:0), EC 2.3.1.51
   1-hexadecanoyl-sn-glycerol 3-phosphate + Palmitoyl-ACP (n-C16:0ACP) → Acyl carrier protein + 1,2-dihexadecanoyl-sn-glycerol 3-phosphate  (cytosol)
   Genes: WP_045230130.1 or WP_045232355.1

32. CDP-diacylglycerol synthetase (n-C16:0), EC 2.7.7.41
   CTP + H+ + 1,2-dihexadecanoyl-sn-glycerol 3-phosphate → CDP-1,2-dihexadecanoylglycerol + Diphosphate  (cytosol)
   Genes: WP_045230521.1

33. Phosphatidylglycerol synthase (n-C16:0), EC 2.7.8.5
   CDP-1,2-dihexadecanoylglycerol + Glycerol 3-phosphate → CMP + H+ + Phosphatidylglycerophosphate (dihexadecanoyl, n-C16:0)  (cytosol)
   Genes: WP_045231854.1

34. Phosphatidylglycerol phosphate phosphatase (n-C16:0), EC 3.1.3.27
   H2O + Phosphatidylglycerophosphate (dihexadecanoyl, n-C16:0) → Phosphatidylglycerol (dihexadecanoyl, n-C16:0) + Phosphate  (cytosol)

35. Phosphatidylserine syntase (n-C16:0), EC 2.7.8.8
   CDP-1,2-dihexadecanoylglycerol + L-Serine → CMP + H+ + Phosphatidylserine (dihexadecanoyl, n-C16:0)  (cytosol)
   Genes: WP_045231807.1

36. Phosphatidylserine decarboxylase (n-C16:0), EC 4.1.1.65
   H+ + Phosphatidylserine (dihexadecanoyl, n-C16:0) → CO2 + Phosphatidylethanolamine (dihexadecanoyl, n-C16:0)  (cytosol)
   Genes: WP_045231808.1

37. Phosphatidate phosphatase (n-C16:0), EC 3.1.3.4
   H2O + 1,2-dihexadecanoyl-sn-glycerol 3-phosphate → 1,2-Diacyl-sn-glycerol (dihexadecanoyl, n-C16:0) + Phosphate  (cytosol)

38. Diacylglycerol kinase (n-C16:0), EC 2.7.1.107
   1,2-Diacyl-sn-glycerol (dihexadecanoyl, n-C16:0) + ATP → ADP + H+ + 1,2-dihexadecanoyl-sn-glycerol 3-phosphate  (cytosol)
   Genes: WP_045230314.1

39. Acyl-(acyl carrier protein):phosphate acyltransferase (C16:1)
   H+ + Cis-hexadec-9-enoyl-[acyl-carrier protein] (n-C16:1) + Phosphate → Acyl carrier protein + Hexadecanoyl-phosphate (n-C16:1)  (cytosol)
   Genes: WP_045228976.1 or (WP_006727438.1 and WP_045228976.1)

40. Acyl-phosphate:glycerol-3-phosphate acyltransferase (C16:1)
   Glycerol 3-phosphate + Hexadecanoyl-phosphate (n-C16:1) → 1-hexadec-9-enoyl-sn-glycerol 3-phosphate + H+ + Phosphate  (cytosol)
   Genes: WP_045230662.1

41. 1-hexadec-7-enoyl-sn-glycerol 3-phosphate O-acyltransferase (n-C16:1), EC 2.3.1.51
   1-hexadec-9-enoyl-sn-glycerol 3-phosphate + Cis-hexadec-9-enoyl-[acyl-carrier protein] (n-C16:1) → Acyl carrier protein + 1,2-dihexadec-9-enoyl-sn-glycerol 3-phosphate  (cytosol)

42. CDP-diacylglycerol synthetase (n-C16:1), EC 2.7.7.41
   CTP + H+ + 1,2-dihexadec-9-enoyl-sn-glycerol 3-phosphate → CDP-1,2-dihexadec-9-enoylglycerol + Diphosphate  (cytosol)
   Genes: WP_045230521.1

43. Phosphatidylglycerol synthase (n-C16:1), EC 2.7.8.5
   CDP-1,2-dihexadec-9-enoylglycerol + Glycerol 3-phosphate → CMP + H+ + Phosphatidylglycerophosphate (dihexadec-9-enoyl, n-C16:1)  (cytosol)
   Genes: WP_045231854.1

44. Phosphatidylglycerol phosphate phosphatase (n-C16:1), EC 3.1.3.27
   H2O + Phosphatidylglycerophosphate (dihexadec-9-enoyl, n-C16:1) → Phosphatidylglycerol (dihexadec-9-enoyl, n-C16:1) + Phosphate  (cytosol)

45. Phosphatidylserine syntase (n-C16:1), EC 2.7.8.8
   CDP-1,2-dihexadec-9-enoylglycerol + L-Serine → CMP + H+ + Phosphatidylserine (dihexadec-9-enoyl, n-C16:1)  (cytosol)

46. Phosphatidylserine decarboxylase (n-C16:1), EC 4.1.1.65
   H+ + Phosphatidylserine (dihexadec-9-enoyl, n-C16:1) → CO2 + Phosphatidylethanolamine (dihexadec-9enoyl, n-C16:1)  (cytosol)
   Genes: WP_045231808.1

47. Acyl-(acyl carrier protein):phosphate acyltransferase (C18:0)
   H+ + Octadecanoyl-ACP (n-C18:0ACP) + Phosphate → Acyl carrier protein + Octadecanoyl-phosphate (n-C18:0)  (cytosol)
   Genes: WP_045228976.1 or (WP_006727438.1 and WP_045228976.1)

48. Acyl-phosphate:glycerol-3-phosphate acyltransferase (C18:0)
   Glycerol 3-phosphate + Octadecanoyl-phosphate (n-C18:0) → 1-octadecanoyl-sn-glycerol 3-phosphate + H+ + Phosphate  (cytosol)
   Genes: WP_045230662.1

49. 1-octadecanoyl-sn-glycerol 3-phosphate O-acyltransferase (n-C18:0), EC 2.3.1.51
   1-octadecanoyl-sn-glycerol 3-phosphate + Octadecanoyl-ACP (n-C18:0ACP) → Acyl carrier protein + 1,2-dioctadecanoyl-sn-glycerol 3-phosphate  (cytosol)

50. CDP-diacylglycerol synthetase (n-C18:0), EC 2.7.7.41
   CTP + H+ + 1,2-dioctadecanoyl-sn-glycerol 3-phosphate → CDP-1,2-dioctadecanoylglycerol + Diphosphate  (cytosol)
   Genes: WP_045230521.1

51. Phosphatidylglycerol synthase (n-C18:0), EC 2.7.8.5
   CDP-1,2-dioctadecanoylglycerol + Glycerol 3-phosphate → CMP + H+ + Phosphatidylglycerophosphate (dioctadecanoyl, n-C18:0)  (cytosol)
   Genes: WP_045231854.1

52. Phosphatidylglycerol phosphate phosphatase (n-C18:0), EC 3.1.3.27
   H2O + Phosphatidylglycerophosphate (dioctadecanoyl, n-C18:0) → Phosphatidylglycerol (dioctadecanoyl, n-C18:0) + Phosphate  (cytosol)

53. Phosphatidylserine syntase (n-C18:0), EC 2.7.8.8
   CDP-1,2-dioctadecanoylglycerol + L-Serine → CMP + H+ + Phosphatidylserine (dioctadecanoyl, n-C18:0)  (cytosol)
   Genes: WP_045231807.1

54. Phosphatidylserine decarboxylase (n-C18:0), EC 4.1.1.65
   H+ + Phosphatidylserine (dioctadecanoyl, n-C18:0) → CO2 + Phosphatidylethanolamine (dioctadecanoyl, n-C18:0)  (cytosol)
   Genes: WP_045231808.1

55. Phosphatidate phosphatase (n-C18:0)
   H2O + 1,2-dioctadecanoyl-sn-glycerol 3-phosphate → 1,2-Diacyl-sn-glycerol (dioctadecanoyl, n-C18:0) + Phosphate  (cytosol)

56. Diacylglycerol kinase (n-C18:0)
   1,2-Diacyl-sn-glycerol (dioctadecanoyl, n-C18:0) + ATP → ADP + H+ + 1,2-dioctadecanoyl-sn-glycerol 3-phosphate  (cytosol)
   Genes: WP_045230314.1

57. Acyl-(acyl carrier protein):phosphate acyltransferase (C18:1)
   H+ + Cis-octadec-11-enoyl-[acyl-carrier protein] (n-C18:1) + Phosphate → Acyl carrier protein + Octadecanoyl-phosphate (n-C18:1)  (cytosol)
   Genes: WP_045228976.1 or (WP_006727438.1 and WP_045228976.1)

58. Acyl-phosphate:glycerol-3-phosphate acyltransferase (C18:1)
   Glycerol 3-phosphate + Octadecanoyl-phosphate (n-C18:1) → 1-octadec-11-enoyl-sn-glycerol 3-phosphate + H+ + Phosphate  (cytosol)
   Genes: WP_045230662.1

59. 1-octadec-7-enoyl-sn-glycerol 3-phosphate O-acyltransferase (n-C18:1), EC 2.3.1.51
   1-octadec-11-enoyl-sn-glycerol 3-phosphate + Cis-octadec-11-enoyl-[acyl-carrier protein] (n-C18:1) → Acyl carrier protein + 1,2-dioctadec-11-enoyl-sn-glycerol 3-phosphate  (cytosol)

60. CDP-diacylglycerol synthetase (n-C18:1), EC 2.7.7.41
   CTP + H+ + 1,2-dioctadec-11-enoyl-sn-glycerol 3-phosphate → CDP-1,2-dioctadec-11-enoylglycerol + Diphosphate  (cytosol)
   Genes: WP_045230521.1

61. Phosphatidylglycerol synthase (n-C18:1), EC 2.7.8.5
   CDP-1,2-dioctadec-11-enoylglycerol + Glycerol 3-phosphate → CMP + H+ + Phosphatidylglycerophosphate (dioctadec-11-enoyl, n-C18:1)  (cytosol)
   Genes: WP_045231854.1

62. Phosphatidylglycerol phosphate phosphatase (n-C18:1), EC 3.1.3.27
   H2O + Phosphatidylglycerophosphate (dioctadec-11-enoyl, n-C18:1) → Phosphatidylglycerol (dioctadec-11-enoyl, n-C18:1) + Phosphate  (cytosol)

63. Phosphatidylserine syntase (n-C18:1), EC 2.7.8.8
   CDP-1,2-dioctadec-11-enoylglycerol + L-Serine → CMP + H+ + Phosphatidylserine (dioctadec-11-enoyl, n-C18:1)  (cytosol)

64. Phosphatidylserine decarboxylase (n-C18:1), EC 4.1.1.65
   H+ + Phosphatidylserine (dioctadec-11-enoyl, n-C18:1) → CO2 + Phosphatidylethanolamine (dioctadec-11-enoyl, n-C18:1)  (cytosol)
   Genes: WP_045231808.1

65. Aldose reductase (acetol)
   Acetol + H+ + NADH → (R)-Propane-1,2-diol + NAD+  (cytosol)
   Genes: WP_045232399.1

66. Diacylglycerol kinase (n-C16:1)
   1,2-Diacyl-sn-glycerol (dihexadec-9-enoyl, n-C16:1) + ATP → ADP + H+ + 1,2-dihexadec-9-enoyl-sn-glycerol 3-phosphate  (cytosol)
   Genes: WP_045230314.1

67. Diacylglycerol kinase (n-C18:1)
   1,2-Diacyl-sn-glycerol (dioctadec-11-enoyl, n-C18:1) + ATP → ADP + H+ + 1,2-dioctadec-11-enoyl-sn-glycerol 3-phosphate  (cytosol)
   Genes: WP_045230314.1

68. Glycerol-3-phosphate dehydrogenase (NADP), EC 1.1.1.94
   Dihydroxyacetone phosphate + H+ + NADPH → Glycerol 3-phosphate + NADP+  (cytosol)
   Genes: WP_045230864.1

69. Glycerol-3-phosphate acyltransferase (C12:0), EC 2.3.1.15
   Dodecanoyl-ACP (n-C12:0ACP) + Glycerol 3-phosphate → 1-dodecanoyl-sn-glycerol 3-phosphate + Acyl carrier protein  (cytosol)
   Genes: WP_045228976.1

70. Glycerol-3-phosphate acyltransferase (C14:0), EC 2.3.1.15
   Glycerol 3-phosphate + Myristoyl-ACP (n-C14:0ACP) → 1-tetradecanoyl-sn-glycerol 3-phosphate + Acyl carrier protein  (cytosol)
   Genes: WP_045228976.1

71. Glycerol-3-phosphate acyltransferase (C16:0), EC 2.3.1.15
   Glycerol 3-phosphate + Palmitoyl-ACP (n-C16:0ACP) → 1-hexadecanoyl-sn-glycerol 3-phosphate + Acyl carrier protein  (cytosol)
   Genes: WP_045228976.1

72. Glycerol-3-phosphate acyltransferase (C16:1), EC 2.3.1.15
   Glycerol 3-phosphate + Cis-hexadec-9-enoyl-[acyl-carrier protein] (n-C16:1) → 1-hexadec-9-enoyl-sn-glycerol 3-phosphate + Acyl carrier protein  (cytosol)
   Genes: WP_045228976.1

73. Glycerol-3-phosphate acyltransferase (C18:0), EC 2.3.1.15
   Glycerol 3-phosphate + Octadecanoyl-ACP (n-C18:0ACP) → 1-octadecanoyl-sn-glycerol 3-phosphate + Acyl carrier protein  (cytosol)
   Genes: WP_045228976.1

74. Glycerol-3-phosphate acyltransferase (C18:1), EC 2.3.1.15
   Glycerol 3-phosphate + Cis-octadec-11-enoyl-[acyl-carrier protein] (n-C18:1) → 1-octadec-11-enoyl-sn-glycerol 3-phosphate + Acyl carrier protein  (cytosol)
   Genes: WP_045228976.1

75. Glycerophosphodiester phosphodiesterase (Glycerophosphocholine), EC 3.1.4.46
   Sn-Glycero-3-phosphocholine + H2O → Choline + Glycerol 3-phosphate + H+  (cytosol)
   Genes: WP_045023290.1 or WP_045229578.1 or WP_045230527.1 or WP_045232007.1

76. Glycerophosphodiester phosphodiesterase (Glycerophosphocholine), EC 3.1.4.46
   Sn-Glycero-3-phosphocholine + H2O → Choline + Glycerol 3-phosphate + H+  (periplasm)

77. Glycerophosphodiester phosphodiesterase (Glycerophosphoethanolamine), EC 3.1.4.46
   Sn-Glycero-3-phosphoethanolamine + H2O → Ethanolamine + Glycerol 3-phosphate + H+  (cytosol)
   Genes: WP_045023290.1 or WP_045229578.1 or WP_045230527.1 or WP_045232007.1

78. Glycerophosphodiester phosphodiesterase (Glycerophosphoserine), EC 3.1.4.46
   Glycerophosphoserine + H2O → Glycerol 3-phosphate + H+ + L-Serine  (cytosol)
   Genes: WP_045023290.1 or WP_045229578.1 or WP_045232007.1

79. Glycerophosphodiester phosphodiesterase (Glycerophosphoglycerol), EC 3.1.4.46
   Glycerophosphoglycerol + H2O → Glycerol + Glycerol 3-phosphate + H+  (cytosol)
   Genes: WP_045023290.1 or WP_045229578.1 or WP_045232007.1

80. Glycerophosphodiester phosphodiesterase (Glycerophosphoinositol), EC 3.1.4.44
   Sn-Glycero-3-phospho-1-inositol + H2O → Glycerol 3-phosphate + H+ + Myo-Inositol  (cytosol)
   Genes: WP_045023290.1 or WP_045229578.1 or WP_045232007.1

81. Phosphatidylglycerol phosphate phosphatase (periplasm, n-C14:0), EC 3.1.3.27
   H2O + Phosphatidylglycerophosphate (didodecanoyl, n-C12:0) → Phosphatidylglycerol (didodecanoyl, n-C12:0) + Phosphate  (periplasm)

82. Cardiolipin synthase (periplasmic, n-C12:0)
   2 Phosphatidylglycerol (didodecanoyl, n-C12:0) ⇌ Cardiolipin (tetradodecanoyl, n-C12:0) + Glycerol  (periplasm)
   Genes: WP_045229602.1 or WP_045230609.1

83. Cardiolipin hydrolase (periplasm, n-C12:0)
   Cardiolipin (tetradodecanoyl, n-C12:0) + H2O → H+ + 1,2-didodecanoyl-sn-glycerol 3-phosphate + Phosphatidylglycerol (didodecanoyl, n-C12:0)  (periplasm)

84. Phospholipase A2 (phosphatidate, n-C12:0) (periplasm), EC 3.1.1.4
   H2O + 1,2-didodecanoyl-sn-glycerol 3-phosphate → 1-dodecanoyl-sn-glycerol 3-phosphate + Dodecanoate (n-C12:0) + H+  (periplasm)

85. Lysophospholipase L1 (2-acylglycerophosphotidate, n-C12:0) (periplasm), EC 3.1.1.5
   1-dodecanoyl-sn-glycerol 3-phosphate + H2O → Dodecanoate (n-C12:0) + Glycerol 3-phosphate + H+  (periplasm)
   Genes: WP_045230991.1

86. Cardiolipin synthase (periplasmic, n-C14:0)
   2 Phosphatidylglycerol (ditetradecanoyl, n-C14:0) ⇌ Cardiolipin (tetratetradecanoyl, n-C14:0) + Glycerol  (periplasm)
   Genes: WP_045229602.1 or WP_045230609.1

87. Cardiolipin hydrolase (periplasm, n-C14:0)
   Cardiolipin (tetratetradecanoyl, n-C14:0) + H2O → H+ + 1,2-ditetradecanoyl-sn-glycerol 3-phosphate + Phosphatidylglycerol (ditetradecanoyl, n-C14:0)  (periplasm)

88. Phospholipase A2 (phosphatidate, n-C14:0) (periplasm), EC 3.1.1.4
   H2O + 1,2-ditetradecanoyl-sn-glycerol 3-phosphate → 1-tetradecanoyl-sn-glycerol 3-phosphate + H+ + Tetradecanoate (n-C14:0)  (periplasm)

89. Lysophospholipase L1 (2-acylglycerophosphotidate, n-C14:0) (periplasm), EC 3.1.1.5
   1-tetradecanoyl-sn-glycerol 3-phosphate + H2O → Glycerol 3-phosphate + H+ + Tetradecanoate (n-C14:0)  (periplasm)
   Genes: WP_045230991.1

90. Cardiolipin synthase (periplasmic, n-C14:1)
   2 Phosphatidylglycerol (ditetradec-7-enoyl, n-C14:1) ⇌ Cardiolipin (tetratetradec-7-enoyl, n-C14:1) + Glycerol  (periplasm)
   Genes: WP_045229602.1 or WP_045230609.1

91. Cardiolipin hydrolase (periplasm, n-C14:1)
   Cardiolipin (tetratetradec-7-enoyl, n-C14:1) + H2O → H+ + 1,2-ditetradec-7-enoyl-sn-glycerol 3-phosphate + Phosphatidylglycerol (ditetradec-7-enoyl, n-C14:1)  (periplasm)

92. Phospholipase A2 (phosphatidate, n-C14:1) (periplasm), EC 3.1.1.4
   H2O + 1,2-ditetradec-7-enoyl-sn-glycerol 3-phosphate → 1-tetradec-7-enoyl-sn-glycerol 3-phosphate + H+ + Tetradecenoate (n-C14:1)  (periplasm)

93. Lysophospholipase L1 (2-acylglycerophosphotidate, n-C14:1) (periplasm), EC 3.1.1.5
   1-tetradec-7-enoyl-sn-glycerol 3-phosphate + H2O → Glycerol 3-phosphate + H+ + Tetradecenoate (n-C14:1)  (periplasm)
   Genes: WP_045230991.1

94. Cardiolipin synthase (periplasmic, n-C16:0)
   2 Phosphatidylglycerol (dihexadecanoyl, n-C16:0) ⇌ Cardiolipin (tetrahexadecanoyl, n-C16:0) + Glycerol  (periplasm)
   Genes: WP_045229602.1 or WP_045230609.1

95. Cardiolipin hydrolase (periplasm, n-C16:0)
   Cardiolipin (tetrahexadecanoyl, n-C16:0) + H2O → H+ + 1,2-dihexadecanoyl-sn-glycerol 3-phosphate + Phosphatidylglycerol (dihexadecanoyl, n-C16:0)  (periplasm)

96. Phospholipase A2 (phosphatidate, n-C16:0) (periplasm), EC 3.1.1.4
   H2O + 1,2-dihexadecanoyl-sn-glycerol 3-phosphate → 1-hexadecanoyl-sn-glycerol 3-phosphate + H+ + Hexadecanoate (n-C16:0)  (periplasm)

97. Lysophospholipase L1 (2-acylglycerophosphotidate, n-C16:0) (periplasm), EC 3.1.1.5
   1-hexadecanoyl-sn-glycerol 3-phosphate + H2O → Glycerol 3-phosphate + H+ + Hexadecanoate (n-C16:0)  (periplasm)
   Genes: WP_045230991.1

98. Cardiolipin synthase (periplasmic, n-C16:1)
   2 Phosphatidylglycerol (dihexadec-9-enoyl, n-C16:1) ⇌ Cardiolipin (tetrahexadec-9-enoyl, n-C16:1) + Glycerol  (periplasm)
   Genes: WP_045229602.1 or WP_045230609.1

99. Cardiolipin hydrolase (periplasm, n-C16:1)
   Cardiolipin (tetrahexadec-9-enoyl, n-C16:1) + H2O → H+ + 1,2-dihexadec-9-enoyl-sn-glycerol 3-phosphate + Phosphatidylglycerol (dihexadec-9-enoyl, n-C16:1)  (periplasm)

100. Phospholipase A2 (phosphatidate, n-C16:1) (periplasm)
   H2O + 1,2-dihexadec-9-enoyl-sn-glycerol 3-phosphate → 1-hexadec-9-enoyl-sn-glycerol 3-phosphate + H+ + Hexadecenoate (n-C16:1)  (periplasm)

101. Lysophospholipase L1 (2-acylglycerophosphotidate, n-C16:1) (periplasm)
   1-hexadec-9-enoyl-sn-glycerol 3-phosphate + H2O → Glycerol 3-phosphate + H+ + Hexadecenoate (n-C16:1)  (periplasm)
   Genes: WP_045230991.1

102. Cardiolipin synthase (periplasmic, n-C18:0)
   2 Phosphatidylglycerol (dioctadecanoyl, n-C18:0) ⇌ Cardiolipin (tetraoctadecanoyl, n-C18:0) + Glycerol  (periplasm)
   Genes: WP_045229602.1 or WP_045230609.1

103. Cardiolipin hydrolase (periplasm, n-C18:0)
   Cardiolipin (tetraoctadecanoyl, n-C18:0) + H2O → H+ + 1,2-dioctadecanoyl-sn-glycerol 3-phosphate + Phosphatidylglycerol (dioctadecanoyl, n-C18:0)  (periplasm)

104. Phospholipase A2 (phosphatidate, n-C18:0) (periplasm), EC 3.1.1.4
   H2O + 1,2-dioctadecanoyl-sn-glycerol 3-phosphate → 1-octadecanoyl-sn-glycerol 3-phosphate + H+ + Octadecanoate (n-C18:0)  (periplasm)

105. Lysophospholipase L1 (2-acylglycerophosphotidate, n-C18:0) (periplasm), EC 3.1.1.5
   1-octadecanoyl-sn-glycerol 3-phosphate + H2O → Glycerol 3-phosphate + H+ + Octadecanoate (n-C18:0)  (periplasm)
   Genes: WP_045230991.1

106. Cardiolipin synthase (periplasmic, n-C18:1)
   2 Phosphatidylglycerol (dioctadec-11-enoyl, n-C18:1) ⇌ Cardiolipin (tetraoctadec-11-enoyl, n-C18:1) + Glycerol  (periplasm)
   Genes: WP_045229602.1 or WP_045230609.1

107. Cardiolipin hydrolase (periplasm, n-C18:1)
   Cardiolipin (tetraoctadec-11-enoyl, n-C18:1) + H2O → H+ + 1,2-dioctadec-11-enoyl-sn-glycerol 3-phosphate + Phosphatidylglycerol (dioctadec-11-enoyl, n-C18:1)  (periplasm)

108. Phospholipase A2 (phosphatidate, n-C18:1) (periplasm)
   H2O + 1,2-dioctadec-11-enoyl-sn-glycerol 3-phosphate → 1-octadec-11-enoyl-sn-glycerol 3-phosphate + H+ + Octadecenoate (n-C18:1)  (periplasm)

109. Lysophospholipase L1 (2-acylglycerophosphotidate, n-C18:1) (periplasm)
   1-octadec-11-enoyl-sn-glycerol 3-phosphate + H2O → Glycerol 3-phosphate + H+ + Octadecenoate (n-C18:1)  (periplasm)
   Genes: WP_045230991.1

110. Phospholipase A2 (phosphatidylglycerol, n-C18:1) (periplasm)
   H2O + Phosphatidylglycerol (dioctadec-11-enoyl, n-C18:1) → 1-Acyl-sn-glycero-3-phosphoglycerol (n-C18:1) + H+ + Octadecenoate (n-C18:1)  (periplasm)

111. Lysophospholipase L1 (2-acylglycerophosphoglycerol, n-C18:1) (periplasm)
   1-Acyl-sn-glycero-3-phosphoglycerol (n-C18:1) + H2O → Glycerophosphoglycerol + H+ + Octadecenoate (n-C18:1)  (periplasm)
   Genes: WP_045230991.1

112. Phosphatidylglycerol phosphate phosphatase (periplasm, n-C14:0)
   H2O + Phosphatidylglycerophosphate (ditetradecanoyl, n-C14:0) → Phosphatidylglycerol (ditetradecanoyl, n-C14:0) + Phosphate  (periplasm)

113. Phosphatidylglycerol phosphate phosphatase (periplasm, n-C14:1)
   H2O + Phosphatidylglycerophosphate (ditetradec-7-enoyl, n-C14:1) → Phosphatidylglycerol (ditetradec-7-enoyl, n-C14:1) + Phosphate  (periplasm)

114. Phosphatidylglycerol phosphate phosphatase (periplasm, n-C16:0), EC 3.1.3.27
   H2O + Phosphatidylglycerophosphate (dihexadecanoyl, n-C16:0) → Phosphatidylglycerol (dihexadecanoyl, n-C16:0) + Phosphate  (periplasm)

115. Phosphatidylglycerol phosphate phosphatase (periplasm, n-C16:1), EC 3.1.3.27
   H2O + Phosphatidylglycerophosphate (dihexadec-9-enoyl, n-C16:1) → Phosphatidylglycerol (dihexadec-9-enoyl, n-C16:1) + Phosphate  (periplasm)

116. Phosphatidylglycerol phosphate phosphatase (periplasm, n-C18:0), EC 3.1.3.27
   H2O + Phosphatidylglycerophosphate (dioctadecanoyl, n-C18:0) → Phosphatidylglycerol (dioctadecanoyl, n-C18:0) + Phosphate  (periplasm)

117. Phosphatidylglycerol phosphate phosphatase (periplasm, n-C18:1), EC 3.1.3.27
   H2O + Phosphatidylglycerophosphate (dioctadec-11-enoyl, n-C18:1) → Phosphatidylglycerol (dioctadec-11-enoyl, n-C18:1) + Phosphate  (periplasm)

118. Phospholipase A2 (phosphatidylethanolamine, n-C12:0) (periplasm)
   H2O + Phosphatidylethanolamine (didodecanoyl, n-C12:0) → 1-Acyl-sn-glycero-3-phosphoethanolamine (n-C12:0) + Dodecanoate (n-C12:0) + H+  (periplasm)

119. Lysophospholipase L1 (2-acylglycerophosphoethanolamine, n-C12:0) (periplasm)
   1-Acyl-sn-glycero-3-phosphoethanolamine (n-C12:0) + H2O → Dodecanoate (n-C12:0) + Sn-Glycero-3-phosphoethanolamine + H+  (periplasm)
   Genes: WP_045230991.1

120. Phospholipase A2 (phosphatidylethanolamine, n-C14:0) (periplasm)
   H2O + Phosphatidylethanolamine (ditetradecanoyl, n-C14:0) → 1-Acyl-sn-glycero-3-phosphoethanolamine (n-C14:0) + H+ + Tetradecanoate (n-C14:0)  (periplasm)

121. Lysophospholipase L1 (2-acylglycerophosphoethanolamine, n-C14:0) (periplasm)
   1-Acyl-sn-glycero-3-phosphoethanolamine (n-C14:0) + H2O → Sn-Glycero-3-phosphoethanolamine + H+ + Tetradecanoate (n-C14:0)  (periplasm)
   Genes: WP_045230991.1

122. Phospholipase A2 (phosphatidylethanolamine, n-C14:1) (periplasm)
   H2O + Phosphatidylethanolamine (ditetradec-7-enoyl, n-C14:1) → 1-Acyl-sn-glycero-3-phosphoethanolamine (n-C14:1) + H+ + Tetradecenoate (n-C14:1)  (periplasm)

123. Lysophospholipase L1 (2-acylglycerophosphoethanolamine, n-C14:1) (periplasm)
   1-Acyl-sn-glycero-3-phosphoethanolamine (n-C14:1) + H2O → Sn-Glycero-3-phosphoethanolamine + H+ + Tetradecenoate (n-C14:1)  (periplasm)
   Genes: WP_045230991.1

124. Phospholipase A2 (phosphatidylethanolamine, n-C16:0) (periplasm)
   H2O + Phosphatidylethanolamine (dihexadecanoyl, n-C16:0) → 1-Acyl-sn-glycero-3-phosphoethanolamine (n-C16:0) + H+ + Hexadecanoate (n-C16:0)  (periplasm)

125. Lysophospholipase L1 (2-acylglycerophosphoethanolamine, n-C16:0) (periplasm)
   1-Acyl-sn-glycero-3-phosphoethanolamine (n-C16:0) + H2O → Sn-Glycero-3-phosphoethanolamine + H+ + Hexadecanoate (n-C16:0)  (periplasm)
   Genes: WP_045230991.1

126. Phospholipase A2 (phosphatidylethanolamine, n-C18:0) (periplasm)
   H2O + Phosphatidylethanolamine (dioctadecanoyl, n-C18:0) → 1-Acyl-sn-glycero-3-phosphoethanolamine (n-C18:0) + H+ + Octadecanoate (n-C18:0)  (periplasm)

127. Lysophospholipase L1 (2-acylglycerophosphoethanolamine, n-C18:0) (periplasm)
   1-Acyl-sn-glycero-3-phosphoethanolamine (n-C18:0) + H2O → Sn-Glycero-3-phosphoethanolamine + H+ + Octadecanoate (n-C18:0)  (periplasm)
   Genes: WP_045230991.1

Subsystem: Glycerophospholipid metabolism